# Folate transport and metabolism - Alteromonas mediterranea U8
KEGG pathway amao04981
Organism: Alteromonas mediterranea U8 (Prokaryotes > Bacteria > other Gammaproteobacteria > Alteromonas)
The steps and any description are KEGG's general ones. This genome's genes are matched to them by orthology.
Class: Organismal Systems > Digestive system

[Genes]
* I634_14460: 5-formyltetrahydrofolate cyclo-ligase [K01934; EC 6.3.3.2]
* I634_03180: dihydrofolate reductase type I, trimethoprim resistance [K00287; EC 1.5.1.3]
* glyA (I634_12830): serine hydroxymethyltransferase [K00600; EC 2.1.2.1]
* I634_03290: thymidylate synthase [K00560; EC 2.1.1.45]
* I634_05515: B12-dependent methionine synthase [K00548; EC 2.1.1.13]
